Organism: Patulibacter medicamentivorans. Proteins placed by automatic annotation (unreviewed entries).

Member: enoyl-[acyl-carrier-protein] reductase (NADH) (EC 1.3.1.9). Genes: PAI11_40200 (H0EAZ5)
  a 2,3-saturated acyl-[ACP] + NAD(+) = a (2E)-enoyl-[ACP] + NADH + H(+) [RHEA:10240]

Pathway: mycolic acid biosynthesis (lipid metabolism) in Patulibacter medicamentivorans.
